# Integrin signaling - Carassius gibelio (silver crucian carp)
KEGG pathway cgib04518
Organism: Carassius gibelio (silver crucian carp) (Eukaryotes > Animals > Fishes > Cypriniformes)
Genes are placed on KEGG's reference pathway by orthology. The organism may not use every step.

[Interactions and regulation (reference wiring, genes placed by orthology)]
lamc3 group (lamc3, lamb4, lama4, lamb1b, lamb3, 127944646 [LAMA3_5], si:ch211-241e1.3, 128011066 [LAMA3_5], 128024119 [LAMA3_5], 128011786 [LAMB2], 127951242 [LAMC1]) activates the complex of itgb1a group (itgb1a, 127934554 [ITGB1], 127951055 [ITGB1], 128013198 [ITGB1]) + itga3b group (itga3b, 127950869 [ITGA3], 127952897 [ITGA3], 127952898 [ITGA3], 128024992 [ITGA3]).
127943261 [VCAM1]/127986927 [VCAM1] activates the complex of 127970008 [ITGA9] + itgb1a group.
127965162 [FN1]/128019622 [FN1] activates the complex of itgb1a group + 127945123 [ITGA5]/128011333 [ITGA5].
127965162 [FN1]/128019622 [FN1] activates the complex of itgav/128019659 [ITGAV] + itgb1a group.
col1a2 group (col1a2, col1a1a, col1a1b, col2a1a, col2a1b, col4a4, col4a3, col6a3, col6a2, col6a4a, 127946536 [COL1A], 127968702 [COL1A], 127979389 [COL1A], 128018735 [COL2A], 127961635 [COL4A], 127961637 [COL4A], 127965232 [COL4A], 127965233 [COL4A], 128017725 [COL4A], 128017726 [COL4A], 128019449 [COL4A], 128019450 [COL4A], 128028831 [COL4A], 127967925 [COL6A], 127967951 [COL6A], 128019791 [COL6A], 128022168 [COL6A], 128022815 [COL6A], 128025902 [COL6A], 128025903 [COL6A], 128030492 [COL6A], 127935078 [COL9A], 127944818 [COL9A], 128011277 [COL9A]) activates the complex of itgb1a group + itga1/128021397 [ITGA1].
lamc3 group activates the complex of itgb1a group + itga1/128021397 [ITGA1].
col1a2 group activates the complex of itga2.2/128021398 [ITGA2]/128021401 [ITGA2] + itgb1a group.
lamc3 group activates the complex of itga2.2/128021398 [ITGA2]/128021401 [ITGA2] + itgb1a group.
127977511 [RELN] activates the complex of itgb1a group + itga3b group.
thbs4b group (thbs4b, thbs4a, comp, thbs2a, thbs3a, thbs3b, 127935629 [THBS2S], 127969458 [THBS2S], 127986624 [THBS2S], 127998385 [THBS2S], 128025368 [THBS2S], 128026050 [THBS2S], 127933159 [THBS1], 127938619 [THBS1], 127976786 [THBS1], 127983957 [THBS1]) activates the complex of itgb1a group + itga3b group.
lamc3 group activates the complex of itgb1a group + itga6b group (itga6b, itga6a, itga6l, 127965251 [ITGA6], 128015693 [ITGA6]).
tnca group (tnca, 127934884 [TN], 127951229 [TN], 127951231 [TN], 127958492 [TN], 128009262 [TN], 128014854 [TN], 128030896 [TN], 128030919 [TN]) activates the complex of 127970008 [ITGA9] + itgb1a group.
127943261 [VCAM1]/127986927 [VCAM1] activates the complex of itgb1a group + 127964762 [ITGA4]/128020130 [ITGA4].
cdh31/127961419 [CDH1]/128016583 [CDH1] activates 127959758 [ITGB7]/128015750 [ITGB7].
c3a.6 group (c3a.6, c3a.1, 127948620 [C3], 128017931 [C3], 128017967 [C3]) activates the complex of 127968703 [ITGAM] group (127968703 [ITGAM], 127969167 [ITGAM], 127969333 [ITGAM], 128025060 [ITGAM], 128025061 [ITGAM], 128025062 [ITGAM]) + itgb2/127964358 [ITGB2].
fga/fgb/fgg activates the complex of 127968703 [ITGAM] group + itgb2/127964358 [ITGB2].
127965162 [FN1]/128019622 [FN1] activates the complex of itga8 + itgb1a group.
vtna/127985642 [VTN] activates the complex of itga8 + itgb1a group.
tnca group activates the complex of itga8 + itgb1a group.
127934339 [FBN1]/127977020 [FBN1] activates the complex of itgb1a group + 127945123 [ITGA5]/128011333 [ITGA5].
thbs4b group activates the complex of itgb1a group + 127945123 [ITGA5]/128011333 [ITGA5].
vtna/127985642 [VTN] activates the complex of itgav/128019659 [ITGAV] + itgb1a group.
vtna/127985642 [VTN] activates the complex of itgav/128019659 [ITGAV] + itgb3a group (itgb3a, 127947213 [ITGB3], 127969468 [ITGB3], 128025295 [ITGB3]).
127965162 [FN1]/128019622 [FN1] activates the complex of itgav/128019659 [ITGAV] + itgb3a group.
127934369 [VWF] activates the complex of itgav/128019659 [ITGAV] + itgb3a group.
col1a2 group activates the complex of itga10 + itgb1a group.
col1a2 group activates itgb1a group.
lamc3 group activates the complex of itgb1a group + itga7.
lamc3 group activates the complex of itga6b group + itgb4/128018886 [ITGB4].
127965162 [FN1]/128019622 [FN1] activates the complex of 127964762 [ITGA4]/128020130 [ITGA4] + 127959758 [ITGB7]/128015750 [ITGB7].
127965162 [FN1]/128019622 [FN1] activates the complex of itgb1a group + 127964762 [ITGA4]/128020130 [ITGA4].
thbs4b group activates the complex of itgb1a group + 127964762 [ITGA4]/128020130 [ITGA4].
127943261 [VCAM1]/127986927 [VCAM1] activates the complex of 127964762 [ITGA4]/128020130 [ITGA4] + 127959758 [ITGB7]/128015750 [ITGB7].
c3a.6 group activates itgb2/127964358 [ITGB2].
fga/fgb/fgg activates itgb2/127964358 [ITGB2].
127943261 [VCAM1]/127986927 [VCAM1] activates itgb2/127964358 [ITGB2].
fga/fgb/fgg activates itgb2/127964358 [ITGB2].
127965162 [FN1]/128019622 [FN1] activates itgb3a group.
127934369 [VWF] activates itgb3a group.
thbs4b group activates itgb3a group.
fga/fgb/fgg activates itgb3a group.
thbs4b group activates the complex of itgav/128019659 [ITGAV] + itgb3a group.
vtna/127985642 [VTN] activates the complex of itgav/128019659 [ITGAV] + 128019734 [ITGB5].
fga/fgb/fgg activates the complex of itgav/128019659 [ITGAV] + itgb3a group.
tgfb1b group (tgfb1b, 127942123 [TGFB1], 127973105 [TGFB1], 128028714 [TGFB1]) activates the complex of itgav/128019659 [ITGAV] + 128019734 [ITGB5].
127965162 [FN1]/128019622 [FN1] activates itgb2/127964358 [ITGB2].
vtna/127985642 [VTN] activates itgb3a group.
127965162 [FN1]/128019622 [FN1] activates the complex of 127968134 [ITGB6]/128022455 [ITGB6] + itgav/128019659 [ITGAV].
tnca group activates the complex of 127968134 [ITGB6]/128022455 [ITGB6] + itgav/128019659 [ITGAV].
127965162 [FN1]/128019622 [FN1] activates the complex of itgb8/127934838 [ITGB8] + itgav/128019659 [ITGAV].
tgfb1b group activates the complex of 127968134 [ITGB6]/128022455 [ITGB6] + itgav/128019659 [ITGAV].
tgfb1b group activates the complex of itgb8/127934838 [ITGB8] + itgav/128019659 [ITGAV].
col1a1a group (lamc3, col1a2, col1a1a, col1a1b, col2a1a, col2a1b, col4a4, col4a3, col6a3, col6a2, col6a4a, thbs4b, thbs4a, comp, thbs2a, thbs3a, thbs3b, fga, fgb, fgg, lamb4, tnca, lama4, lamb1b, lamb3, tgfb1b, c3a.6, c3a.1, vtna, cdh31, 127946536 [COL1A], 127968702 [COL1A], 127979389 [COL1A], 128018735 [COL2A], 127961635 [COL4A], 127961637 [COL4A], 127965232 [COL4A], 127965233 [COL4A], 128017725 [COL4A], 128017726 [COL4A], 128019449 [COL4A], 128019450 [COL4A], 128028831 [COL4A], 127967925 [COL6A], 127967951 [COL6A], 128019791 [COL6A], 128022168 [COL6A], 128022815 [COL6A], 128025902 [COL6A], 128025903 [COL6A], 128030492 [COL6A], 127935078 [COL9A], 127944818 [COL9A], 128011277 [COL9A], 127935629 [THBS2S], 127969458 [THBS2S], 127986624 [THBS2S], 127998385 [THBS2S], 128025368 [THBS2S], 128026050 [THBS2S], 127934339 [FBN1], 127977020 [FBN1], 127965162 [FN1], 128019622 [FN1], 127934884 [TN], 127951229 [TN], 127951231 [TN], 127958492 [TN], 128009262 [TN], 128014854 [TN], 128030896 [TN], 128030919 [TN], 127944646 [LAMA3_5], si:ch211-241e1.3, 128011066 [LAMA3_5], 128024119 [LAMA3_5], 128011786 [LAMB2], 127951242 [LAMC1], 127977511 [RELN], 127942123 [TGFB1], 127973105 [TGFB1], 128028714 [TGFB1], 127933159 [THBS1], 127938619 [THBS1], 127976786 [THBS1], 127983957 [THBS1], 127948620 [C3], 128017931 [C3], 128017967 [C3], 127943261 [VCAM1], 127986927 [VCAM1], 127985642 [VTN], 127934369 [VWF], 127961419 [CDH1], 128016583 [CDH1]) activates the complex of itgb2 group (itgb1a, itgb2, itgb3a, itgb4, itgb8, 127934554 [ITGB1], 127951055 [ITGB1], 128013198 [ITGB1], 127964358 [ITGB2], 127947213 [ITGB3], 127969468 [ITGB3], 128025295 [ITGB3], 128018886 [ITGB4], 128019734 [ITGB5], 127968134 [ITGB6], 128022455 [ITGB6], 127959758 [ITGB7], 128015750 [ITGB7], 127934838 [ITGB8]) + itga6a group (itga6b, itga6a, itga6l, itga1, itga2.2, itga3b, itga7, zmp:0000001082, itgav, itga10, itga8, 127965251 [ITGA6], 128015693 [ITGA6], 128021397 [ITGA1], 128021398 [ITGA2], 128021401 [ITGA2], 127950869 [ITGA3], 127952897 [ITGA3], 127952898 [ITGA3], 128024992 [ITGA3], 127964762 [ITGA4], 128020130 [ITGA4], 127945123 [ITGA5], 128011333 [ITGA5], 127970008 [ITGA9], 127949404 [ITGAL], 127949421 [ITGAL], 127952380 [ITGAL], 127968703 [ITGAM], 127969167 [ITGAM], 127969333 [ITGAM], 128025060 [ITGAM], 128025061 [ITGAM], 128025062 [ITGAM], 128019659 [ITGAV]).
The complex of itgb2 group + itga6a group activates flna/127945041 [FLNA], tln2a group (tln2a, tln2b, 127946807 [TLN], 127965958 [TLN], 128016990 [TLN], 128021430 [TLN]), vcla group (vcla, 127968804 [VCL], 128025539 [VCL], 128026209 [VCL]), actn1 group (actn1, 127972946 [ACTN1_4], 128026019 [ACTN1_4], 128029062 [ACTN1_4]), fermt1 group (fermt1, fermt3a, 128031381 [FERMT2], 127938501 [FERMT1], 127970877 [FERMT3], 128027526 [FERMT3]), the complex of parvab group (parvab, parvaa, parvb, parvg, 127946854 [PARV]) + 127966624 [ILK]/128021203 [ILK] and ptk2ab group (ptk2ab, 127935309 [PTK2], 127979075 [PTK2], 128031034 [PTK2]).
vcla group activates actb1 group (actb1, actb2, 127952022 [ACTB_G1], 127986574 [ACTB_G1]).
tln2a group activates actb1 group.
flna/127945041 [FLNA] activates actb1 group.
The complex of parvab group + 127966624 [ILK]/128021203 [ILK] activates actb1 group and 128027246 [ARHGEF6].
128027246 [ARHGEF6] activates 127944461 [RAC1] group (127944461 [RAC1], 127953107 [RAC1], 127969250 [RAC1], 128015526 [RAC1], 128024968 [RAC1], 127951139 [RAC3], 127968722 [RAC3]) and cdc42l group (cdc42l, cdc42l2, 127968242 [CDC42], 128022081 [CDC42], 128030583 [CDC42]).
cdc42l group indirectly activates actb1 group.
127944461 [RAC1] group indirectly activates actb1 group.
actn1 group activates actb1 group.
ptk2ab group activates pik3r2 group (pik3r2, pik3cb, pik3cd, 127958869 [PIK3R1_2_3], 127959732 [PIK3R1_2_3], 127993415 [PIK3R1_2_3], 128015645 [PIK3R1_2_3], 128028794 [PIK3R1_2_3], 127944621 [PIK3CA_B_D], 127968215 [PIK3CA_B_D], zgc:158659, 128022166 [PIK3CA_B_D]).
pik3r2 group indirectly activates akt2l group (akt2l, akt1, akt2, 127933301 [AKT], 127934477 [AKT], 127941373 [AKT], 127949632 [AKT], 127969870 [AKT], 127983655 [AKT], 128020093 [AKT], 128026318 [AKT]).
akt2l group activates mtor by phosphorylation.
127966624 [ILK]/128021203 [ILK] inhibits 127949092 [GSK3B] group (127949092 [GSK3B], 127964368 [GSK3B], 128017481 [GSK3B], 128017692 [GSK3B], 128019474 [GSK3B]) by phosphorylation.
127966624 [ILK]/128021203 [ILK] activates akt2l group by phosphorylation.
127949092 [GSK3B] group inhibits 127974915 [CTNNB1] by phosphorylation.
127974915 [CTNNB1] indirectly activates ccnd1 group (ccnd1, ccnd2b, ccnd2a, ccnd3, 128016536 [CCND1], 127947336 [CCND2], 127978113 [CCND2]).
egf group (egf, vegfc, hgfb, pdgfbb, pdgfab, pdgfc, vegfaa, vegfab, 127968280 [VEGFC_D], 128016600 [VEGFC_D], 128022780 [VEGFC_D], 127933779 [HGF], 127956216 [HGF], 127974348 [HGF], 127974416 [HGF], 127956905 [IGF1], 127942589 [PDGFA], 127946206 [PDGFA], 127952842 [PDGFA], 127988409 [PDGFA], 127943411 [PDGFB], 127988249 [PDGFB], 127972778 [PDGFC_D], 128027171 [PDGFC_D], 128029078 [PDGFC_D], 127956441 [VEGFA], 128030899 [VEGFA]) activates erbb2 group (erbb2, kdrl, flt1, flt4, igf1ra, kdr, pdgfra, 127946419 [EGFR], 127951006 [EGFR], 128013286 [EGFR], 128022357 [EGFR], 127969164 [ERBB2], 127946442 [FLT1], 128027223 [FLT1], 128026919 [FLT4], 127934765 [IGF1R], 127961315 [IGF1R], 128017328 [IGF1R], 127938590 [KDR], 127938716 [KDR], 127947065 [MET], 128014220 [MET], 127938096 [PDGFRA], 127971200 [PDGFRB], 128027781 [PDGFRB]).

[Genes]
127944621: phosphatidylinositol-4,5-bisphosphate 3-kinase catalytic subunit alpha/beta/delta [K00922; EC 2.7.1.153]
127968215: phosphatidylinositol-4,5-bisphosphate 3-kinase catalytic subunit alpha/beta/delta [K00922; EC 2.7.1.153]
pik3cb (127972532): phosphatidylinositol-4,5-bisphosphate 3-kinase catalytic subunit alpha/beta/delta [K00922; EC 2.7.1.153]
zgc:158659 (128011316): phosphatidylinositol 4,5-bisphosphate 3-kinase catalytic subunit alpha isoform [K00922; EC 2.7.1.153]
pik3cd (128011350): phosphatidylinositol-4,5-bisphosphate 3-kinase catalytic subunit alpha/beta/delta [K00922; EC 2.7.1.153]
128022166: phosphatidylinositol-4,5-bisphosphate 3-kinase catalytic subunit alpha/beta/delta [K00922; EC 2.7.1.153]
127974915: catenin beta-1 isoform X1 [K02105]
pik3r2 (127950792): phosphoinositide-3-kinase regulatory subunit alpha/beta/delta [K02649]
127958869: phosphoinositide-3-kinase regulatory subunit alpha/beta/delta [K02649]
127959732: phosphoinositide-3-kinase regulatory subunit alpha/beta/delta [K02649]
127993415: phosphoinositide-3-kinase regulatory subunit alpha/beta/delta [K02649]
128015645: phosphoinositide-3-kinase regulatory subunit alpha/beta/delta [K02649]
128028794: phosphoinositide-3-kinase regulatory subunit alpha/beta/delta [K02649]
127949092: glycogen synthase kinase-3 beta-like [K03083; EC 2.7.11.26]
127964368: glycogen synthase kinase-3 beta isoform X1 [K03083; EC 2.7.11.26]
128017481: glycogen synthase kinase-3 beta-like [K03083; EC 2.7.11.26]
128017692: glycogen synthase kinase-3 beta-like [K03083; EC 2.7.11.26]
128019474: glycogen synthase kinase-3 beta-like isoform X1 [K03083; EC 2.7.11.26]
127934369: von Willebrand factor-like [K03900]
fga (127949159): fibrinogen alpha chain [K03903]
fgb (127949343): fibrinogen beta chain [K03904]
fgg (127952583): fibrinogen gamma chain [K03905]
127948620: complement C3-like [K03990]
c3a.6 (128017873): complement component c3a, duplicate 6 isoform X1 [K03990]
c3a.1 (128017899): complement C3a.1 [K03990]
128017931: complement C3-like isoform X1 [K03990]
128017967: complement C3-like isoform X1 [K03990]
egf (127971069): epidermal growth factor [K04357]
127942589: platelet-derived growth factor subunit A-like isoform X1 [K04359]
127946206: uncharacterized protein LOC127946206 isoform X1 [K04359]
127952842: platelet-derived growth factor subunit A-like isoform X1 [K04359]
pdgfbb (127953549): uncharacterized protein LOC127953549 [K04359]
pdgfab (127953918): platelet-derived growth factor alpha polypeptide b isoform X1 [K04359]
127988409: platelet-derived growth factor subunit A-like isoform X1 [K04359]
127946419: epidermal growth factor receptor-like [K04361; EC 2.7.10.1]
127951006: epidermal growth factor receptor-like isoform X1 [K04361; EC 2.7.10.1]
128013286: melanoma receptor tyrosine-protein kinase-like [K04361; EC 2.7.10.1]
128022357: epidermal growth factor receptor-like isoform X1 [K04361; EC 2.7.10.1]
127938096: platelet-derived growth factor receptor alpha [K04363; EC 2.7.10.1]
pdgfra (127984263): platelet-derived growth factor receptor alpha [K04363; EC 2.7.10.1]
127944461: ras-related C3 botulinum toxin substrate 1-like [K04392]
127953107: ras-related C3 botulinum toxin substrate 1 [K04392]
127969250: ras-related C3 botulinum toxin substrate 1-like [K04392]
128015526: ras-related C3 botulinum toxin substrate 1-like [K04392]
128024968: ras-related C3 botulinum toxin substrate 1-like [K04392]
127968242: cell division control protein 42 homolog isoform X1 [K04393]
cdc42l (127974577): cell division cycle 42, like [K04393]
cdc42l2 (128011367): cell division cycle 42 like 2 isoform X1 [K04393]
128022081: cell division control protein 42 homolog isoform X1 [K04393]
128030583: cell division control protein 42 homolog [K04393]
127945041: filamin-A-like isoform X1 [K04437]
flna (128011605): filamin-A isoform X1 [K04437]
127933301: RAC serine/threonine-protein kinase [K04456; EC 2.7.11.1]
127934477: RAC serine/threonine-protein kinase [K04456; EC 2.7.11.1]
127941373: RAC serine/threonine-protein kinase [K04456; EC 2.7.11.1]
127949632: RAC serine/threonine-protein kinase [K04456; EC 2.7.11.1]
akt2l (127965879): RAC serine/threonine-protein kinase [K04456; EC 2.7.11.1]
127969870: RAC serine/threonine-protein kinase [K04456; EC 2.7.11.1]
akt1 (127976560): RAC serine/threonine-protein kinase [K04456; EC 2.7.11.1]
akt2 (127977516): RAC serine/threonine-protein kinase [K04456; EC 2.7.11.1]
127983655: RAC serine/threonine-protein kinase [K04456; EC 2.7.11.1]
128020093: RAC serine/threonine-protein kinase [K04456; EC 2.7.11.1]
128026318: RAC serine/threonine-protein kinase [K04456; EC 2.7.11.1]
ccnd1 (127962195): G1/S-specific cyclin-D1 [K04503]
128016536: G1/S-specific cyclin-D1-like [K04503]
127935629: thrombospondin-3b-like isoform X1 [K04659]
thbs4b (127942340): thrombospondin-4-B [K04659]
thbs4a (127957794): thrombospondin-4a [K04659]
comp (127968272): cartilage oligomeric matrix protein [K04659]
127969458: thrombospondin-2-like isoform X1 [K04659]
thbs2a (127970339): thrombospondin-2 [K04659]
thbs3a (127975466): thrombospondin-3a [K04659]
thbs3b (127979684): thrombospondin-3b isoform X1 [K04659]
127986624: thrombospondin-4-B-like [K04659]
127998385: thrombospondin-4-B-like [K04659]
128025368: thrombospondin-2-like [K04659]
128026050: thrombospondin-2-like isoform X1 [K04659]
127969164: receptor tyrosine-protein kinase erbB-2-like [K05083; EC 2.7.10.1]
erbb2 (128024945): receptor tyrosine-protein kinase erbB-2 [K05083; EC 2.7.10.1]
127934765: insulin-like growth factor 1 receptor isoform X1 [K05087; EC 2.7.10.1]
127961315: insulin-like growth factor 1 receptor isoform X1 [K05087; EC 2.7.10.1]
igf1ra (127977570): insulin-like growth factor 1a receptor isoform X1 [K05087; EC 2.7.10.1]
128017328: insulin-like growth factor 1 receptor isoform X1 [K05087; EC 2.7.10.1]
127971200: platelet-derived growth factor receptor beta [K05089; EC 2.7.10.1]
128027781: platelet-derived growth factor receptor beta [K05089; EC 2.7.10.1]
127946442: FMS-like tyrosine kinase 1 [K05096; EC 2.7.10.1]
kdrl (127971320): FMS-like tyrosine kinase 1 [K05096; EC 2.7.10.1]
flt1 (128013400): FMS-like tyrosine kinase 1 [K05096; EC 2.7.10.1]
128027223: FMS-like tyrosine kinase 1 [K05096; EC 2.7.10.1]
flt4 (127970911): FMS-like tyrosine kinase 4 [K05097; EC 2.7.10.1]
128026919: FMS-like tyrosine kinase 4 [K05097; EC 2.7.10.1]
127938590: kinase insert domain protein receptor [K05098; EC 2.7.10.1]
127938716: kinase insert domain protein receptor [K05098; EC 2.7.10.1]
kdr (127983683): kinase insert domain protein receptor [K05098; EC 2.7.10.1]
127947065: proto-oncogene tyrosine-protein kinase Met [K05099; EC 2.7.10.1]
128014220: proto-oncogene tyrosine-protein kinase Met [K05099; EC 2.7.10.1]
127956441: vascular endothelial growth factor A-A-like isoform X1 [K05448]
vegfaa (127975044): vascular endothelial growth factor A-A isoform X1 [K05448]
vegfab (127977783): vascular endothelial growth factor Ab isoform X1 [K05448]
128030899: vascular endothelial growth factor A-A-like isoform X1 [K05448]
vegfc (127948787): vascular endothelial growth factor C/D [K05449]
127968280: vascular endothelial growth factor C/D [K05449]
128016600: vascular endothelial growth factor C/D [K05449]
128022780: vascular endothelial growth factor C/D [K05449]
pdgfc (127971762): platelet derived growth factor C/D [K05450]
127972778: platelet derived growth factor C/D [K05450]
128027171: platelet derived growth factor C/D [K05450]
128029078: platelet derived growth factor C/D [K05450]
127956905: LOW QUALITY PROTEIN: insulin-like growth factor I, adult form [K05459]
127933779: hepatocyte growth factor-like [K05460]
127956216: hepatocyte growth factor-like [K05460]
127974348: hepatocyte growth factor-like [K05460]
127974416: hepatocyte growth factor-like [K05460]
hgfb (127977266): hepatocyte growth factor [K05460]
127951242: laminin subunit gamma-1 [K05635]
lamb1b (127970919): LOW QUALITY PROTEIN: laminin subunit beta-1b [K05636]
127961419: B-cadherin-like isoform X1 [K05689]
cdh31 (127961420): B-cadherin [K05689]
128016583: B-cadherin-like isoform X1 [K05689]
actb1 (127948615): actin, cytoplasmic 1 [K05692]
127952022: actin, cytoplasmic 1 [K05692]
actb2 (127953834): actin, cytoplasmic 2 [K05692]
127986574: actin, cytoplasmic 1 isoform X1 [K05692]
actn1 (127970110): alpha-actinin-1 isoform X1 [K05699]
127972946: alpha-actinin-4-like isoform X1 [K05699]
128026019: alpha-actinin-1 isoform X1 [K05699]
128029062: alpha-actinin-4 isoform X1 [K05699]
127968804: vinculin-like isoform X1 [K05700]
vcla (127970313): vinculin a isoform X1 [K05700]
128025539: vinculin-like [K05700]
128026209: vinculin-like isoform X1 [K05700]
127965162: fibronectin-like isoform X1 [K05717]
128019622: fibronectin-like isoform X1 [K05717]
127949404: integrin alpha-L-like [K05718]
127949421: integrin alpha-L-like [K05718]
127952380: integrin alpha-M-like isoform X1 [K05718]
zmp:0000001082 (128018302): LOW QUALITY PROTEIN: integrin alpha-D [K05718]
127934554: integrin beta-1-A-like isoform X1 [K05719]
itgb1a (127946447): integrin beta-1a isoform X1 [K05719]
127951055: integrin beta-1-like isoform X1 [K05719]
128013198: integrin beta-1-like isoform X1 [K05719]
127935309: focal adhesion kinase 1-like isoform X1 [K05725; EC 2.7.10.2]
ptk2ab (127974942): focal adhesion kinase 1 isoform X1 [K05725; EC 2.7.10.2]
127979075: focal adhesion kinase 1-like isoform X1 [K05725; EC 2.7.10.2]
128031034: focal adhesion kinase 1-like isoform X1 [K05725; EC 2.7.10.2]
128027246: rho guanine nucleotide exchange factor 6-like [K05729]
col1a2 (127935260): collagen alpha-2(I) chain [K06236]
127946536: collagen alpha-1(I) chain-like [K06236]
col1a1a (127951946): collagen, type I, alpha 1a isoform X1 [K06236]
127968702: collagen alpha-1(I) chain-like [K06236]
127979389: collagen alpha-2(I) chain-like [K06236]
col1a1b (128025089): collagen, type I, alpha 1b [K06236]
127961635: collagen alpha-6(IV) chain-like isoform X1 [K06237]
127961637: collagen alpha-5(IV) chain-like [K06237]
127965232: collagen alpha-2(IV) chain-like [K06237]
127965233: collagen alpha-1(IV) chain-like [K06237]
col4a4 (127972637): collagen alpha-4(IV) chain isoform X1 [K06237]
col4a3 (127972640): collagen alpha-5(IV) chain [K06237]
128017725: collagen alpha-6(IV) chain-like isoform X1 [K06237]
128017726: collagen alpha-5(IV) chain-like [K06237]
128019449: collagen alpha-2(IV) chain-like [K06237]
128019450: collagen alpha-1(IV) chain-like [K06237]
128028831: collagen alpha-4(IV) chain-like [K06237]
col6a3 (127965267): collagen alpha-3(VI) chain isoform X1 [K06238]
127967925: collagen alpha-1(VI) chain-like [K06238]
127967951: collagen alpha-1(VI) chain-like [K06238]
col6a2 (127968370): collagen alpha-2(VI) chain isoform X1 [K06238]
col6a4a (127975546): collagen alpha-6(VI) chain [K06238]
128019791: collagen alpha-3(VI) chain isoform X1 [K06238]
128022168: collagen alpha-2(VI) chain-like isoform X1 [K06238]
128022815: LOW QUALITY PROTEIN: collagen alpha-1(VI) chain-like [K06238]
128025902: collagen alpha-6(VI) chain [K06238]
128025903: collagen alpha-6(VI) chain-like [K06238]
128030492: collagen alpha-6(VI) chain-like [K06238]
127944646: laminin, alpha 3/5 [K06240]
si:ch211-241e1.3 (127950794): laminin, alpha 3/5 [K06240]
128011066: laminin, alpha 3/5 [K06240]
128024119: laminin, alpha 3/5 [K06240]
lama4 (127983993): laminin, alpha 4 [K06241]
128011786: laminin subunit beta-1-like [K06243]
lamb3 (127987686): laminin, beta 3 [K06244]
lamb4 (128014189): laminin, beta 4 [K06245]
lamc3 (127958458): laminin, gamma 3 [K06247]
127977511: reelin-like isoform X1 [K06249; EC 3.4.21.-]
vtna (127972405): vitronectin a [K06251]
127985642: vitronectin-like [K06251]
127934884: tenascin isoform X1 [K06252]
127951229: tenascin-R-like isoform X1 [K06252]
127951231: tenascin-N-like isoform X1 [K06252]
tnca (127957732): tenascin isoform X1 [K06252]
127958492: tenascin-like isoform X1 [K06252]
128009262: tenascin-like isoform X1 [K06252]
128014854: tenascin-like [K06252]
128030896: tenascin-R-like isoform X1 [K06252]
128030919: tenascin-N-like [K06252]
127946807: talin-2-like [K06271]
tln2a (127962162): talin-2a isoform X1 [K06271]
127965958: talin-1 isoform X1 [K06271]
tln2b (128013977): talin-2 [K06271]
128016990: talin-2-like isoform X1 [K06271]
128021430: talin-1-like [K06271]
127966624: integrin-linked protein kinase [K06272; EC 2.7.11.1]
128021203: integrin-linked protein kinase-like [K06272; EC 2.7.11.1]
127946854: beta-parvin-like isoform X1 [K06275]
parvab (127962724): parvin, alpha b [K06275]
parvaa (128014151): parvin, alpha a [K06275]
parvb (128014521): beta-parvin isoform X1 [K06275]
parvg (128014522): gamma-parvin isoform X1 [K06275]
127968703: integrin alpha-X-like isoform X1 [K06461]
127969167: integrin alpha-X-like [K06461]
127969333: integrin alpha-X-like [K06461]
128025060: integrin alpha-X-like isoform X1 [K06461]
128025061: integrin alpha-X-like [K06461]
128025062: integrin alpha-M-like [K06461]
127964358: integrin beta-2-like [K06464]
itgb2 (128020105): integrin beta-2 [K06464]
itga1 (127966652): integrin alpha-1 [K06480]
128021397: integrin alpha-1-like isoform X1 [K06480]
itga2.2 (127966649): integrin alpha-2 isoform X1 [K06481]
128021398: integrin alpha-2-like [K06481]
128021401: integrin alpha-2-like [K06481]
127950869: integrin alpha-3-like [K06482]
127952897: integrin alpha-3-like [K06482]
127952898: integrin alpha-3-like isoform X1 [K06482]
itga3b (127969192): integrin alpha-3b [K06482]
128024992: integrin alpha-3-like isoform X1 [K06482]
127964762: integrin alpha-4-like [K06483]
128020130: integrin alpha-4-like [K06483]
127945123: integrin alpha-5-like [K06484]
128011333: integrin alpha-5-like [K06484]
itga6b (127948673): integrin alpha-6b isoform X1 [K06485]
127965251: integrin alpha-6-like isoform X1 [K06485]
128015693: integrin alpha-6-like isoform X1 [K06485]
itga6a (128019613): integrin alpha-6 isoform X1 [K06485]
itga6l (128027488): integrin alpha-6 [K06485]
itgav (127964455): integrin alpha-V [K06487]
128019659: integrin alpha-V-like isoform X1 [K06487]
127947213: integrin beta-3-like [K06493]
itgb3a (127953626): integrin beta-3a [K06493]
127969468: integrin beta-3-like [K06493]
128025295: LOW QUALITY PROTEIN: integrin beta-3-like [K06493]
itgb4 (127963272): integrin beta-4 isoform X1 [K06525]
128018886: integrin beta-4-like [K06525]
127943261: vascular cell adhesion protein 1-like [K06527]
127986927: vascular cell adhesion protein 1-like [K06527]
itga7 (127968621): integrin alpha-7 [K06583]
itga8 (127975183): integrin alpha-8 [K06584]
127970008: integrin alpha-9-like [K06585]
itga10 (127975403): integrin alpha-10 [K06586]
128019734: integrin beta-5-like isoform X1 [K06588]
127968134: integrin beta-6-like [K06589]
128022455: integrin beta-6-like [K06589]
127959758: integrin beta-7-like [K06590]
128015750: integrin beta-7-like [K06590]
127934838: integrin beta-8-like [K06591]
itgb8 (127979757): integrin beta-8 [K06591]
127934339: fibrillin-1-like isoform X1 [K06825]
127977020: fibrillin-1-like isoform X1 [K06825]
mtor (128018181): serine/threonine-protein kinase mTOR [K07203; EC 2.7.11.1]
127951139: ras-related C3 botulinum toxin substrate 3-like [K07861]
127968722: ras-related C3 botulinum toxin substrate 1-like isoform X1 [K07861]
127935078: collagen alpha-2(IX) chain-like [K08131]
127944818: collagen alpha-3(IX) chain-like [K08131]
128011277: collagen alpha-3(IX) chain-like [K08131]
127947336: G1/S-specific cyclin-D2-like isoform X1 [K10151]
ccnd2b (127956853): G1/S-specific cyclin-D2b [K10151]
127978113: G1/S-specific cyclin-D2-like [K10151]
ccnd2a (128014237): G1/S-specific cyclin-D2a isoform X1 [K10151]
ccnd3 (127987601): G1/S-specific cyclin-D3 [K10152]
127942123: transforming growth factor beta-1 proprotein-like [K13375]
127973105: transforming growth factor beta-1 proprotein-like [K13375]
tgfb1b (127985940): transforming growth factor beta-1 proprotein [K13375]
128028714: transforming growth factor beta-1 proprotein-like [K13375]
127933159: thrombospondin-1-like [K16857]
127938619: thrombospondin-1-like [K16857]
127976786: thrombospondin-1-like [K16857]
127983957: thrombospondin-1-like [K16857]
127938501: fermitin family homolog 1-like [K17082]
fermt1 (127983375): fermitin family homolog 1 isoform X1 [K17082]
128031381: fermitin family homolog 2 isoform X1 [K17083]
127970877: fermitin family homolog 3-like [K17084]
fermt3a (127992192): fermitin family homolog 3 [K17084]
128027526: fermitin family homolog 3-like [K17084]
127943411: adenylate cyclase, terminal-differentiation specific-like isoform X1 [K17386]
127988249: myb-like protein Q [K17386]
col2a1a (127963565): collagen, type II, alpha 1a isoform X1 [K19719]
col2a1b (127967797): collagen, type II, alpha 1b isoform X1 [K19719]
128018735: collagen alpha-1(II) chain-like isoform X1 [K19719]
